# Lipid metabolism > lipid degradation > fatty acid degradation > alternative beta-oxidation

Organism: Spirodela polyrhiza
Source: MapMan bin assignment (PLAZA 5.0)

Lipid metabolism > lipid degradation > fatty acid degradation > alternative beta-oxidation > monofunctional enoyl-CoA hydratase (1):
- Spipo1G0073500

Lipid metabolism > lipid degradation > fatty acid degradation > alternative beta-oxidation > monofunctionial hydroxyacyl-CoA dehydrogenase (1):
Spipo3G0031300

Identifier: 5.7.3.3
Parent bin: Lipid metabolism > lipid degradation > fatty acid degradation
Child terms with annotated genes: Lipid metabolism > lipid degradation > fatty acid degradation > alternative beta-oxidation > monofunctional enoyl-CoA hydratase (1); Lipid metabolism > lipid degradation > fatty acid degradation > alternative beta-oxidation > monofunctionial hydroxyacyl-CoA dehydrogenase (1)
